A KEGG organism pathway
Organism: Heliangelus exortis (tourmaline sunangel)
Derived from the reference map by orthology, which does not show that the pathway is active here.
Only part of this genome's gene assignments is listed here.

[Reactions]
* UDP-glucose => UDP-glucuronate. UDP-glucose + H2O + 2 NAD+ <=> UDP-glucuronate + 2 NADH + 2 H+ (R00286, EC 1.1.1.22). Catalysed by UDPglucose 6-dehydrogenase: UGDH (139796092).
* UDP-N-acetyl-alpha-D-glucosamine => N-Acetyl-D-mannosamine. UDP-N-acetyl-alpha-D-glucosamine + H2O <=> N-Acetyl-D-mannosamine + UDP (R00414, EC 3.2.1.183). Catalysed by bifunctional UDP-N-acetylglucosamine 2-epimerase / N-acetylmannosamine kinase: GNE (139790199).
* N-Acetyl-D-mannosamine => N-Acetyl-D-mannosamine 6-phosphate. ATP + N-Acetyl-D-mannosamine <=> ADP + N-Acetyl-D-mannosamine 6-phosphate (R02705, EC 2.7.1.60). Catalysed by bifunctional UDP-N-acetylglucosamine 2-epimerase / N-acetylmannosamine kinase: GNE.
* Ferricytochrome b5 => Ferrocytochrome b5. NADH + 2 Ferricytochrome b5 <=> NAD+ + 2 Ferrocytochrome b5 + H+ (R00100, EC 1.6.2.2). Catalysed by cytochrome-b5 reductase: CYB5R3 (139791223), CYB5R4 (139795021), CYB5R5 (139798907), LOC139804635 (139804635).

The pathway described above: O-Antigen nucleotide sugar biosynthesis - Heliangelus exortis (tourmaline sunangel)
KEGG pathway hek00541
Class: Metabolism > Glycan biosynthesis and metabolism
